Fatty acid metabolism in Leishmania mexicana MHOM/GT/2001/U1103

Class: Lipid metabolism. Proteins placed by automatic annotation (unreviewed entries).

Other members. Genes: LMXM_21_0440 (E9AV11)
